Acetoin degradation in Streptomyces antnestii

Class: Ketone degradation. Proteins placed by automatic annotation (unreviewed entries).

Other members. Genes: EOT10_36165 (A0A437P2D6)
